Fatty acid degradation - Stigmatella aurantiaca
KEGG pathway sur00071
Organism: Stigmatella aurantiaca (Prokaryotes > Bacteria > Myxococcota > Stigmatella)
Derived from the reference map by orthology, which does not show that the pathway is active here.
Class: Metabolism > Lipid metabolism

[beta-Oxidation (module M00087, complete in this genome)]
Step 1: Palmitoyl-CoA => trans-Hexadec-2-enoyl-CoA. Palmitoyl-CoA + FAD <=> trans-Hexadec-2-enoyl-CoA + FADH2 (R01279, EC 1.3.3.6, 1.3.8.7). Catalysed by acyl-CoA oxidase: STAUR_7169; acyl-CoA dehydrogenase: STAUR_1559, STAUR_2944, STAUR_6588.
Step 2: trans-Hexadec-2-enoyl-CoA <=> (S)-3-Hydroxyhexadecanoyl-CoA. (S)-3-Hydroxyhexadecanoyl-CoA <=> trans-Hexadec-2-enoyl-CoA + H2O (R04738, EC 4.2.1.17). Catalysed by 3-hydroxyacyl-CoA dehydrogenase / enoyl-CoA hydratase / 3-hydroxybutyryl-CoA epimerase: fadJ (STAUR_6081).
Step 3: (S)-3-Hydroxyhexadecanoyl-CoA <=> 3-Oxopalmitoyl-CoA. (S)-3-Hydroxyhexadecanoyl-CoA + NAD+ <=> 3-Oxopalmitoyl-CoA + NADH + H+ (R04737, EC 1.1.1.35). Catalysed by 3-hydroxyacyl-CoA dehydrogenase / enoyl-CoA hydratase / 3-hydroxybutyryl-CoA epimerase: fadJ; 3-hydroxyacyl-CoA dehydrogenase: STAUR_5907.
Step 4: 3-Oxopalmitoyl-CoA <=> Tetradecanoyl-CoA + Acetyl-CoA. Tetradecanoyl-CoA + Acetyl-CoA <=> CoA + 3-Oxopalmitoyl-CoA (R03991, EC 2.3.1.16). Catalysed by acetyl-CoA acyltransferase: STAUR_5906, STAUR_6082.
Step 5: Tetradecanoyl-CoA => trans-Tetradec-2-enoyl-CoA. Tetradecanoyl-CoA + FAD <=> trans-Tetradec-2-enoyl-CoA + FADH2 (R03990, EC 1.3.3.6, 1.3.8.7). Catalysed by acyl-CoA oxidase: STAUR_7169; acyl-CoA dehydrogenase: STAUR_1559, STAUR_2944, STAUR_6588.
Step 6: trans-Tetradec-2-enoyl-CoA <=> (S)-3-Hydroxytetradecanoyl-CoA. (S)-3-Hydroxytetradecanoyl-CoA <=> trans-Tetradec-2-enoyl-CoA + H2O (R04740, EC 4.2.1.17). Catalysed by 3-hydroxyacyl-CoA dehydrogenase / enoyl-CoA hydratase / 3-hydroxybutyryl-CoA epimerase: fadJ.
Step 7: (S)-3-Hydroxytetradecanoyl-CoA <=> 3-Oxotetradecanoyl-CoA. (S)-3-Hydroxytetradecanoyl-CoA + NAD+ <=> 3-Oxotetradecanoyl-CoA + NADH (R04739, EC 1.1.1.35). Catalysed by 3-hydroxyacyl-CoA dehydrogenase / enoyl-CoA hydratase / 3-hydroxybutyryl-CoA epimerase: fadJ; 3-hydroxyacyl-CoA dehydrogenase: STAUR_5907.
Step 8: 3-Oxotetradecanoyl-CoA <=> Lauroyl-CoA + Acetyl-CoA. Lauroyl-CoA + Acetyl-CoA <=> CoA + 3-Oxotetradecanoyl-CoA (R03858, EC 2.3.1.16). Catalysed by acetyl-CoA acyltransferase: STAUR_5906, STAUR_6082.
Step 9: Lauroyl-CoA => 2-trans-Dodecenoyl-CoA. Lauroyl-CoA + FAD <=> 2-trans-Dodecenoyl-CoA + FADH2 (R03857, EC 1.3.3.6, 1.3.8.7). Catalysed by acyl-CoA oxidase: STAUR_7169; acyl-CoA dehydrogenase: STAUR_1559, STAUR_2944, STAUR_6588.
Step 10: 2-trans-Dodecenoyl-CoA <=> (S)-3-Hydroxydodecanoyl-CoA. (S)-3-Hydroxydodecanoyl-CoA <=> 2-trans-Dodecenoyl-CoA + H2O (R04170, EC 4.2.1.17). Catalysed by 3-hydroxyacyl-CoA dehydrogenase / enoyl-CoA hydratase / 3-hydroxybutyryl-CoA epimerase: fadJ.
Step 11: (S)-3-Hydroxydodecanoyl-CoA <=> 3-Oxododecanoyl-CoA. (S)-3-Hydroxydodecanoyl-CoA + NAD+ <=> 3-Oxododecanoyl-CoA + NADH + H+ (R04741, EC 1.1.1.35). Catalysed by 3-hydroxyacyl-CoA dehydrogenase / enoyl-CoA hydratase / 3-hydroxybutyryl-CoA epimerase: fadJ; 3-hydroxyacyl-CoA dehydrogenase: STAUR_5907.
Step 12: 3-Oxododecanoyl-CoA <=> Decanoyl-CoA + Acetyl-CoA. Decanoyl-CoA + Acetyl-CoA <=> CoA + 3-Oxododecanoyl-CoA (R04742, EC 2.3.1.16). Catalysed by acetyl-CoA acyltransferase: STAUR_5906, STAUR_6082.
Step 13: Decanoyl-CoA => trans-Dec-2-enoyl-CoA. Decanoyl-CoA + FAD <=> trans-Dec-2-enoyl-CoA + FADH2 (R04754, EC 1.3.3.6, 1.3.8.7). Catalysed by acyl-CoA oxidase: STAUR_7169; acyl-CoA dehydrogenase: STAUR_1559, STAUR_2944, STAUR_6588.
Step 14: trans-Dec-2-enoyl-CoA <=> (S)-Hydroxydecanoyl-CoA. (S)-Hydroxydecanoyl-CoA <=> trans-Dec-2-enoyl-CoA + H2O (R04744, EC 4.2.1.17). Catalysed by 3-hydroxyacyl-CoA dehydrogenase / enoyl-CoA hydratase / 3-hydroxybutyryl-CoA epimerase: fadJ.
Step 15: (S)-Hydroxydecanoyl-CoA <=> 3-Oxodecanoyl-CoA. (S)-Hydroxydecanoyl-CoA + NAD+ <=> 3-Oxodecanoyl-CoA + NADH + H+ (R04743, EC 1.1.1.35). Catalysed by 3-hydroxyacyl-CoA dehydrogenase: STAUR_5907.
Step 16: 3-Oxodecanoyl-CoA <=> Octanoyl-CoA + Acetyl-CoA. Octanoyl-CoA + Acetyl-CoA <=> CoA + 3-Oxodecanoyl-CoA (R03778, EC 2.3.1.16). Catalysed by acetyl-CoA acyltransferase: STAUR_5906, STAUR_6082.
Step 17: Octanoyl-CoA => trans-Oct-2-enoyl-CoA. Octanoyl-CoA + FAD <=> trans-Oct-2-enoyl-CoA + FADH2 (R03777, EC 1.3.3.6, 1.3.8.7). Catalysed by acyl-CoA oxidase: STAUR_7169; acyl-CoA dehydrogenase: STAUR_1559, STAUR_2944, STAUR_6588.
Step 18: trans-Oct-2-enoyl-CoA <=> (S)-3-Hydroxyoctanoyl-CoA. (S)-3-Hydroxyoctanoyl-CoA <=> trans-Oct-2-enoyl-CoA + H2O (R04746, EC 4.2.1.17). Catalysed by 3-hydroxyacyl-CoA dehydrogenase / enoyl-CoA hydratase / 3-hydroxybutyryl-CoA epimerase: fadJ.
Step 19: (S)-3-Hydroxyoctanoyl-CoA <=> 3-Oxooctanoyl-CoA. (S)-3-Hydroxyoctanoyl-CoA + NAD+ <=> 3-Oxooctanoyl-CoA + NADH + H+ (R04745, EC 1.1.1.35). Catalysed by 3-hydroxyacyl-CoA dehydrogenase / enoyl-CoA hydratase / 3-hydroxybutyryl-CoA epimerase: fadJ; 3-hydroxyacyl-CoA dehydrogenase: STAUR_5907.
Step 20: 3-Oxooctanoyl-CoA <=> Hexanoyl-CoA + Acetyl-CoA. Hexanoyl-CoA + Acetyl-CoA <=> CoA + 3-Oxooctanoyl-CoA (R04747, EC 2.3.1.16). Catalysed by acetyl-CoA acyltransferase: STAUR_5906, STAUR_6082.
Step 21: Hexanoyl-CoA => trans-Hex-2-enoyl-CoA. Hexanoyl-CoA + FAD <=> trans-Hex-2-enoyl-CoA + FADH2 (R04751, EC 1.3.3.6, 1.3.8.1, 1.3.8.7). Catalysed by acyl-CoA oxidase: STAUR_7169; butyryl-CoA dehydrogenase: STAUR_4348; acyl-CoA dehydrogenase: STAUR_1559, STAUR_2944, STAUR_6588.
Step 22: trans-Hex-2-enoyl-CoA <=> (S)-Hydroxyhexanoyl-CoA. (S)-Hydroxyhexanoyl-CoA <=> trans-Hex-2-enoyl-CoA + H2O (R04749, EC 4.2.1.17). Catalysed by 3-hydroxyacyl-CoA dehydrogenase / enoyl-CoA hydratase / 3-hydroxybutyryl-CoA epimerase: fadJ.
Step 23: (S)-Hydroxyhexanoyl-CoA <=> 3-Oxohexanoyl-CoA. (S)-Hydroxyhexanoyl-CoA + NAD+ <=> 3-Oxohexanoyl-CoA + NADH + H+ (R04748, EC 1.1.1.35). Catalysed by 3-hydroxyacyl-CoA dehydrogenase / enoyl-CoA hydratase / 3-hydroxybutyryl-CoA epimerase: fadJ; 3-hydroxyacyl-CoA dehydrogenase: STAUR_5907.
Step 24: 3-Oxohexanoyl-CoA <=> Butanoyl-CoA + Acetyl-CoA. Acetyl-CoA + Butanoyl-CoA <=> CoA + 3-Oxohexanoyl-CoA (R01177, EC 2.3.1.16, 2.3.1.9). Catalysed by acetyl-CoA C-acetyltransferase: STAUR_2080, STAUR_4335; acetyl-CoA acyltransferase: STAUR_5906, STAUR_6082.
Step 25: Butanoyl-CoA => Crotonoyl-CoA. Butanoyl-CoA + FAD <=> FADH2 + Crotonoyl-CoA (R01175, EC 1.3.3.6, 1.3.8.1, 1.3.8.7). Catalysed by acyl-CoA oxidase: STAUR_7169; butyryl-CoA dehydrogenase: STAUR_4348; acyl-CoA dehydrogenase: STAUR_1559, STAUR_2944, STAUR_6588.
Step 26: Crotonoyl-CoA <=> (S)-3-Hydroxybutanoyl-CoA. (S)-3-Hydroxybutanoyl-CoA <=> Crotonoyl-CoA + H2O (R03026, EC 4.2.1.17). Catalysed by 3-hydroxyacyl-CoA dehydrogenase / enoyl-CoA hydratase / 3-hydroxybutyryl-CoA epimerase: fadJ.
Step 27: (S)-3-Hydroxybutanoyl-CoA <=> Acetoacetyl-CoA. (S)-3-Hydroxybutanoyl-CoA + NAD+ <=> Acetoacetyl-CoA + NADH + H+ (R01975, EC 1.1.1.35). Catalysed by 3-hydroxyacyl-CoA dehydrogenase / enoyl-CoA hydratase / 3-hydroxybutyryl-CoA epimerase: fadJ; 3-hydroxyacyl-CoA dehydrogenase: STAUR_5907.
Step 28: Acetoacetyl-CoA <=> Acetyl-CoA. 2 Acetyl-CoA <=> CoA + Acetoacetyl-CoA (R00238, EC 2.3.1.16, 2.3.1.9). Catalysed by acetyl-CoA C-acetyltransferase: STAUR_2080, STAUR_4335; acetyl-CoA acyltransferase: STAUR_5906, STAUR_6082.

[Further reactions]
Hexadecanoic acid <=> Palmitoyl-CoA. ATP + Hexadecanoic acid + CoA <=> AMP + Palmitoyl-CoA + Diphosphate (R01280, EC 6.2.1.3). Catalysed by long-chain-fatty-acid---CoA ligase: STAUR_0145, STAUR_2302, STAUR_3279, STAUR_4038, STAUR_4990, STAUR_5152.
(S)-3-Hydroxybutanoyl-CoA <=> (R)-3-Hydroxybutanoyl-CoA (R03276, EC 5.1.2.3). Catalysed by 3-hydroxyacyl-CoA dehydrogenase / enoyl-CoA hydratase / 3-hydroxybutyryl-CoA epimerase: fadJ.
Glutaryl-CoA => Crotonoyl-CoA. Glutaryl-CoA + FAD <=> FADH2 + Crotonoyl-CoA + CO2 (R02487, EC 1.3.8.6). Catalysed by glutaryl-CoA dehydrogenase: STAUR_2198.
Primary alcohol <=> Aldehyde. Primary alcohol + NAD+ <=> Aldehyde + NADH + H+ (R00623, EC 1.1.1.1). Catalysed by S-(hydroxymethyl)glutathione dehydrogenase / alcohol dehydrogenase: STAUR_5860; alcohol dehydrogenase, propanol-preferring: STAUR_2126.
Aldehyde <=> Fatty acid. Aldehyde + NAD+ + H2O <=> Fatty acid + NADH + H+ (R00631, EC 1.2.1.3). Catalysed by aldehyde dehydrogenase (NAD+): STAUR_7780, STAUR_7781.

[Modules complete in this genome]
beta-Oxidation, acyl-CoA synthesis (M00086)
beta-Oxidation (M00087)
